Clusters of the STRING functional association network
Organism: Escherichia coli IAI1

Mixed, incl. Response to tellurium ion, and Transposase IS605, OrfB, C-terminal: yeaQ, CAQ98715.1, ydcM-2, CAQ98718.1, yoaG, yeaR
Transposase IS200 like, and Helix-turn-helix domain: CAQ98285.1, yncK, ydcM, CAR01180.1, ydcM-3
Mixed, incl. Helix-turn-helix domain, rpiR family, and Acyltransferase family: yfhH, CAQ99455.1, CAQ99456.1, CAQ99457.1, CAQ99458.1
Mixed, incl. YdgH/BhsA/McbA-like domain, and Response to acidic pH: CAQ98152.1, yciX_1, yciX, CAQ98157.1, yncJ, CAQ98707.1, yeaL, CAQ99049.1, yohO, yqgB, yqgC, yjfN, yjfO, yjfY
Mixed, incl. Response to acidic pH, and Integral component of plasma membrane: CAQ98707.1, yeaL, CAQ99049.1, yohO, yqgB, yqgC
Negative regulation of protein-containing complex disassembly, and Identical protein binding: cspH, CAQ97894.1, cspG, CAQ97896.1, gnsA
Pyridoxal phosphate biosynthetic process: pdxA, ydbC, pdxY, pdxH, pdxK, pdxJ
Ribonucleoside monophosphate biosynthetic process, and Nucleobase transport: carA, carB, guaC, codB, codA, allB, purK, purE, folD, pyrD, pyrC, purB, purU, pyrF, purT, yeiT, yeiA, purF, aegA, purC, uraA, purM, purN, guaA, guaB, glyA, purL, hyuA, ygfO, ygfQ, ygfT, ygfU, ygfA, gltB, pyrE, yicE, yicO, yieG, purD, purH, yjcD, yjcE, purA, pyrB
Ribonucleoside monophosphate biosynthetic process, and Tetrahydrofolate interconversion: carA, carB, guaC, codB, codA, allB, purK, purE, folD, pyrD, pyrC, purB, purU, pyrF, purT, yeiT, yeiA, purF, aegA, purC, uraA, purM, purN, guaA, guaB, glyA, purL, hyuA, ygfT, ygfA, gltB, pyrE, purD, purH, purA, pyrB
Ribonucleoside monophosphate biosynthetic process, and Tetrahydrofolate interconversion: carA, carB, guaC, codB, codA, allB, purK, purE, folD, pyrD, pyrC, purB, purU, pyrF, purT, purF, purC, uraA, purM, purN, guaA, guaB, glyA, purL, ygfA, pyrE, purD, purH, purA, pyrB
De novo IMP biosynthetic process, and Tetrahydrofolate interconversion: guaC, purK, purE, folD, purB, purU, purT, purF, purC, purM, purN, guaA, guaB, glyA, purL, ygfA, purD, purH, purA
De novo IMP biosynthetic process, and GMP biosynthesis: guaC, purK, purE, purB, purF, purC, purM, purN, guaA, guaB, purL, purD, purH, purA
De novo IMP biosynthetic process: purF, purM, purN, purL, purD
Purine biosynthesis: guaC, purB, guaA, guaB, purH, purA
Ribosome: rpsT, rpsB, tsf, rpsA, rpmF, rplT, rpmI, rplY, rplS, rpsP, relA, rpsU, rpsO, rpmA, rplU, rpsI, rplM, yhdL, rplQ, rpsD, rpsK, rpsM, rplO, rpmD, rpsE, rplR, rplF, rpsH, rpsN, rplE, rplX, rplN, rpsQ, rpmC, rplP, rpsC, rplV, rpsS, rplB, rplW, rplD, rplC, rpsJ, tufA, fusA, rpsG, rpsL, rpmG, rpmB, tufB, rplK, rplA, rplJ, rplL, rpsF, rpsR, rplI
Tetrahydrofolate interconversion, and Phosphoribosylglycinamide formyltransferase activity: folD, purU, purT, glyA, ygfA
De novo UMP biosynthetic process, and Cytosine metabolic process: carA, carB, codB, codA, allB, pyrD, pyrC, pyrF, uraA, pyrE, pyrB
De novo UMP biosynthetic process: carA, carB, allB, pyrF, pyrE, pyrB
Ribosome: rpsB, rpmF, rplT, rpmI, rplS, rpsP, relA, rpsO, rpmA, rplU, rpsI, rplM, yhdL, rplQ, rpsD, rpsK, rpsM, rplO, rpmD, rpsE, rplR, rplF, rpsH, rpsN, rplE, rplX, rplN, rpsQ, rpmC, rplP, rpsC, rplV, rpsS, rplB, rplW, rplD, rplC, rpsJ, fusA, rpsG, rpsL, rpmG, rpmB, rplK, rplA, rplJ, rplL, rpsF, rpsR, rplI
Dihydroprymidine dehydrogenase domain II, and Thymine metabolic process: yeiT, yeiA, aegA, hyuA, ygfT, gltB
Ribosome: rpsB, rpsP, rpsO, rpsI, yhdL, rpsD, rpsK, rpsM, rplO, rpmD, rpsE, rplR, rplF, rpsH, rpsN, rplE, rplX, rplN, rpsQ, rpmC, rplP, rpsC, rplV, rpsS, rplB, rplW, rplD, rplC, rpsJ, fusA, rpsG, rpsL, rplK, rplA, rplJ, rplL
Nucleobase cation symporter 2 family: ygfO, ygfQ, ygfU, yicE, yicO, yieG
Pyrimidine metabolism, and Purine nucleotide salvage: pyrH, yaiE, adk, gsk, ushA, tmk, tdk, add, amn, dcd, udk, cdd, yfbR, upp, ndk, pcm, surE, pyrG, mazG, ygdH, yrfG, dut, udp, cpdB, yjjG, deoC, deoA, deoB, deoD
Pyrimidine metabolism, and Deoxyribonucleotide catabolic process: yaiE, gsk, ushA, tmk, tdk, add, amn, cdd, yfbR, pcm, surE, ygdH, yrfG, udp, cpdB, yjjG, deoC, deoA, deoB, deoD
Mixed, incl. Nucleotidase activity, and Uridine phosphorylase activity: yaiE, gsk, ushA, tmk, tdk, add, cdd, yfbR, yrfG, udp, cpdB, yjjG
Mixed, incl. Uridine phosphorylase activity, and Ribonucleoside catabolic process: yaiE, cdd, yfbR, yrfG, udp, yjjG
rRNA-binding, and Small ribosomal subunit: yhdL, rpsD, rpsM, rplO, rpmD, rpsE, rplR, rplF, rpsH, rpsN, rplE, rplX, rplN, rplP, rpsC, rplV, rpsS, rplB, rplW, rplD, rplC, rpsJ, rplK
